CEP43: predicted functional interactions
Reactome functional interaction network. Organism: Homo sapiens.

- CEP43 has a predicted functional interaction (classifier score) with CEP350 (0.94).